MapMan bin: Cell cycle organisation > mitosis and meiosis > meiotic recombination > meiotic crossover > class II interference-insensitive crossover pathway > MUS81-independent pathway > meiotic crossover formation factor (FANCD2)
Species: Malus domestica
Database: MapMan bin assignment (PLAZA 5.0)
Identifier: 13.3.5.5.2.2.2
Parent bin: Cell cycle organisation > mitosis and meiosis > meiotic recombination > meiotic crossover > class II interference-insensitive crossover pathway > MUS81-independent pathway

Genes assigned to this bin (1):
- MD09G1135500
